Organism: Solanum lycopersicum
Source: MapMan bin assignment (PLAZA 5.0)

Genes assigned to this bin (2):
- LOC101253854 (isoleucine--tRNA ligase, cytoplasmic)
- LOC101249760 (isoleucine--tRNA ligase, chloroplastic/mitochondrial)

MapMan bin: Protein biosynthesis > aminoacyl-tRNA synthetase activities > isoleucine-tRNA ligase
Identifier: 17.2.11
Parent bin: Protein biosynthesis > aminoacyl-tRNA synthetase activities
